Arginine and proline metabolism in unclassified Bacteroides (metagenomic species pangenome msp_0351)
Subsystem of Gut microbiome atlas model msp_0351, a genome-scale metabolic model of unclassified Bacteroides (metagenomic species pangenome msp_0351). It holds 14 reactions.
The model file names no subsystems; reactions are grouped by the subsystem or pathway that their identifiers have in BiGG, VMH, KEGG or MetaCyc, so a group may be only a fragment of its pathway.

reaction | equation | compartment | EC | gene rule | PMID
L-Arginine carboxy-lyase | L-Arginine + H+ -> CO2 + Agmatine | cytosol | 4.1.1.19 | - | -
Agmatine iminohydrolase | H2O + Agmatine -> NH3 + N-Carbamoylputrescine | cytosol | 3.5.3.12 | - | -
N-Carbamoylputrescine amidohydrolase | H2O + 2 H+ + N-Carbamoylputrescine -> CO2 + NH3 + Putrescine | cytosol | 3.5.1.53 | - | -
Acetyl-CoA:alkane-alpha,omega-diamine N-acetyltransferase | Acetyl-CoA + Putrescine -> CoA + H+ + N-Acetylputrescine | cytosol | 2.3.1.57 | - | -
N2-Acetyl-L-ornithine amidohydrolase | H2O + N-Acetylornithine -> Acetate + Ornithine | cytosol | 3.5.1.14, 3.5.1.16 | - | -
L-Proline:NAD+ 5-oxidoreductase | NAD + L-Proline <-> NADH + H+ + 1-Pyrroline-5-carboxylate | cytosol | 1.5.1.2 | - | -
L-Proline:NADP+ 5-oxidoreductase | NADP + L-Proline <-> NADPH + H+ + 1-Pyrroline-5-carboxylate | cytosol | 1.5.1.2 | - | -
alpha-Aminobutyryl histidine hydrolase | H2O + Homocarnosine <-> L-Histidine + GABA | cytosol | 3.4.13.3 | - | -
N2-Acetyl-L-ornithine:2-oxoglutarate aminotransferase | 2-Oxoglutarate + N-Acetylornithine <-> L-Glutamate + 2-Acetamido-5-oxopentanoate | cytosol | 2.6.1.11 | - | -
ATP:L-glutamate 5-phosphotransferase | ATP + L-Glutamate + H+ <-> ADP + L-Glutamyl 5-phosphate | cytosol | 2.7.2.11 | - | -
L-Glutamate-5-semialdehyde:NADP+ 5-oxidoreductase (phosphorylationg) | NADP + Phosphate + L-Glutamate5-semialdehyde <-> NADPH + L-Glutamyl 5-phosphate | cytosol | 1.2.1.41 | - | -
trans-4-Hydroxy-L-proline:NAD+ 5-oxidoreductase | NAD + trans-4-Hydroxy-L-proline <-> NADH + H+ + 3-Hydroxy-L-1-pyrroline-5-carboxylate | cytosol | 1.5.1.2, 1.5.1.12 | - | -
trans-4-Hydroxy-L-proline:NADP+ 5-oxidoreductase | NADP + trans-4-Hydroxy-L-proline <-> NADPH + H+ + 3-Hydroxy-L-1-pyrroline-5-carboxylate | cytosol | 1.5.1.2, 1.5.1.12 | - | -
carbamoyl-phosphate:N2-succinyl-L-ornithine carbamoyltransferase | Carbamoylphosphate + N2-Succinyl-L-ornithine <-> Phosphate + N-Succinyl-L-citrulline | cytosol | 2.1.3.11 | - | -